Organism: Halogranum rubrum. Proteins placed by automatic annotation (unreviewed entries).

Sub-pathway: L-isoleucine from 2-oxobutanoate
Step 1 of 4: acetolactate synthase (EC 2.2.1.6). Genes: SAMN04487950_4395 (A0A1I4J545)
  2 pyruvate + H(+) = (2S)-2-acetolactate + CO2 [RHEA:25249]
Step 2 of 4: ketol-acid reductoisomerase (NADP(+)) (EC 1.1.1.86); ketol-acid reductoisomerase [NAD(P)(+)] (EC 1.1.1.383); ketol-acid reductoisomerase (NAD(+)) (EC 1.1.1.382). Genes: ilvC (SAMN04487950_4397, A0A1I4J546)
  (2R)-2,3-dihydroxy-3-methylbutanoate + NADP(+) = (2S)-2-acetolactate + NADPH + H(+) [RHEA:22068]
  (2R,3R)-2,3-dihydroxy-3-methylpentanoate + NADP(+) = (S)-2-ethyl-2-hydroxy-3-oxobutanoate + NADPH + H(+) [RHEA:13493]
  (2R)-2,3-dihydroxy-3-methylbutanoate + NAD(+) = (2S)-2-acetolactate + NADH + H(+) [RHEA:30627]
Step 3 of 4: dihydroxy-acid dehydratase (EC 4.2.1.9). Genes: ilvD (SAMN04487950_1252, A0A1I4CL16)
  (2R,3R)-2,3-dihydroxy-3-methylpentanoate = (S)-3-methyl-2-oxopentanoate + H2O [RHEA:27694]
  (2R)-2,3-dihydroxy-3-methylbutanoate = 3-methyl-2-oxobutanoate + H2O [RHEA:24809]
Step 4 of 4: branched-chain-amino-acid transaminase (EC 2.6.1.42). Genes: ilvE (SAMN04487950_3056, A0A1I4G804)
  L-leucine + 2-oxoglutarate = 4-methyl-2-oxopentanoate + L-glutamate [RHEA:18321]
  L-isoleucine + 2-oxoglutarate = (S)-3-methyl-2-oxopentanoate + L-glutamate [RHEA:24801]
  L-valine + 2-oxoglutarate = 3-methyl-2-oxobutanoate + L-glutamate [RHEA:24813]

Not placed at a step:
Other members. Genes: SAMN04487950_4396 (A0A1I4J690)

Pathway: L-isoleucine biosynthesis (amino-acid biosynthesis) in Halogranum rubrum.
